# misc > nitrilases, *nitrile lyases, berberine bridge enzymes, reticuline oxidases, troponine reductases

Organism: Eucalyptus grandis
Source: MapMan bin assignment (MapMan 3, Phytozome 201)

Genes assigned to this bin (111):
- EUGRSUZ_B01705
- EUGRSUZ_D00070
- EUGRSUZ_D00085
- EUGRSUZ_D01003
- EUGRSUZ_D01011
- EUGRSUZ_D01053
- EUGRSUZ_D01624
- EUGRSUZ_G01762
- EUGRSUZ_H01974
- EUGRSUZ_H01977
- EUGRSUZ_I01001
- EUGRSUZ_I01005
- EUGRSUZ_I01014
- EUGRSUZ_I01188
- EUGRSUZ_I01198
- EUGRSUZ_I01205
- EUGRSUZ_I01382
- EUGRSUZ_I01384
- EUGRSUZ_I01387
- EUGRSUZ_I01389
- EUGRSUZ_J01565
- EUGRSUZ_J02007
- EUGRSUZ_J02021
- EUGRSUZ_J02026
- EUGRSUZ_L00968
- EUGRSUZ_L02100
- EUGRSUZ_L02277
- EUGRSUZ_L02344
- EUGRSUZ_L02348
- EUGRSUZ_L02929
- EUGRSUZ_L03196
- EUGRSUZ_L03410
- LOC104416764 (salicylic acid-binding protein 2)
- LOC104416765 (probable esterase PIR7A)
- LOC104416766 (probable esterase PIR7A)
- LOC104416767 (probable esterase PIR7A)
- LOC104416768 (methylesterase 2)
- LOC104418281 (alpha-N-acetylglucosaminidase)
- LOC104418617 (salicylic acid-binding protein 2)
- LOC104418618 (salicylic acid-binding protein 2)
- LOC104418620 (salicylic acid-binding protein 2)
- LOC104418621 (salicylic acid-binding protein 2)
- LOC104418622 (salicylic acid-binding protein 2)
- LOC104418623 (salicylic acid-binding protein 2)
- LOC104418624 (salicylic acid-binding protein 2)
- LOC104418779 (probable esterase PIR7A)
- LOC104418918 (probable amidase At4g34880)
- LOC104418919 (probable amidase At4g34880)
- LOC104418921 (probable amidase At4g34880)
- LOC104420468 (methylesterase 10)
- LOC104420528 (probable esterase PIR7A)
- LOC104420529 (salicylic acid-binding protein 2)
- LOC104420566 (probable amidase At4g34880)
- LOC104421327 (bifunctional nitrilase/nitrile hydratase NIT4B)
- LOC104421328 (bifunctional nitrilase/nitrile hydratase NIT4B)
- LOC104422031 (putative methylesterase 11, chloroplastic)
- LOC104422464 (tropinone reductase homolog At1g07440)
- LOC104422465 (tropinone reductase homolog At1g07440)
- LOC104422469 (tropinone reductase homolog At5g06060)
- LOC104422470 (tropinone reductase homolog At2g29290)
- LOC104422471 (tropinone reductase homolog At2g29360)
- LOC104422473 (tropinone reductase homolog At2g30670)
- LOC104423258 ((R)-mandelonitrile lyase-like)
- LOC104423848 (tropinone reductase homolog At2g29290)
- LOC104423851 (tropinone reductase homolog At2g29290)
- LOC104425752 (glutamyl-tRNA(Gln) amidotransferase subunit A)
- LOC104426434 (tropinone reductase homolog At5g06060)
- LOC104429039 (tropinone reductase homolog At1g07440)
- LOC104429040 (tropinone reductase homolog At1g07440)
- LOC104429041 (tropinone reductase homolog At2g30670)
- LOC104430491 (salicylic acid-binding protein 2)
- LOC104431254 (berberine bridge enzyme-like 21)
- LOC104440642 (berberine bridge enzyme-like 8)
- LOC104440643 (berberine bridge enzyme-like 8)
- LOC104440644 (berberine bridge enzyme-like 21)
- LOC104440645 (berberine bridge enzyme-like 21)
- LOC104440647 (berberine bridge enzyme-like 21)
- LOC104440648 (berberine bridge enzyme-like 21)
- LOC104440649 (berberine bridge enzyme-like 15)
- LOC104441215 (berberine bridge enzyme-like 26)
- LOC104441217 (berberine bridge enzyme-like 26)
- LOC104441218 (berberine bridge enzyme-like 18)
- LOC104441570 (berberine bridge enzyme-like 13)
- LOC104441572 (berberine bridge enzyme-like 15)
- LOC104441573 (berberine bridge enzyme-like 15)
- LOC104441576 (tetrahydrocannabinolic acid synthase)
- LOC104441577 (berberine bridge enzyme-like 24)
- LOC104442455 (berberine bridge enzyme-like 26)
- LOC104442457 (berberine bridge enzyme-like 8)
- LOC104442458 (berberine bridge enzyme-like 21)
- LOC104442463 (berberine bridge enzyme-like 21)
- LOC104442464 (berberine bridge enzyme-like 22)
- LOC104442811 (berberine bridge enzyme-like 26)
- LOC104449261 (protein HOTHEAD)
- LOC104450753 (reticuline oxidase)
- LOC104450949 (aminoacylase-1)
- LOC104453885 (putative methylesterase 11, chloroplastic)
- LOC104453943 ((R)-mandelonitrile lyase-like)
- LOC104454319 (tropinone reductase homolog At5g06060)
- LOC104454478 (methylesterase 17)
- LOC104454636 (alpha-N-acetylglucosaminidase)
- LOC104454845 (tropinone reductase 1)
- LOC104455512 (probable amidase At4g34880)
- LOC104457251 (probable esterase PIR7A)
- LOC104457253 (probable esterase PIR7A)
- LOC104457256 (probable esterase PIR7A)
- LOC108953906 (probable amidase At4g34880)
- LOC108954012 (probable amidase At4g34880)
- XM_030631669.1
- XM_030635215.1
- XM_030643790.1

Identifier: 26.8
Parent bin: misc
